Penicillin and cephalosporin biosynthesis - Kribbella qitaiheensis
KEGG pathway kqi00311
Organism: Kribbella qitaiheensis (Prokaryotes > Bacteria > Actinomycetota > Kribbella)
Projected from a reference pathway through KEGG orthologs, so not all of it need apply to this organism.
Class: Metabolism > Biosynthesis of other secondary metabolites

Penicillins (Penams) and cephalosporins (cephems) are beta-lactam antibiotics containing 6-aminopenicillanate (6-APA) and 7-aminocephalosporanate (7-ACA) nuclei, respectively. 6-APA and 7-ACA are key intermediates for a variety of semisynthetic penicillin and cephalosporin derivatives. Penicillins are produced only by fungi, while cephalosporins (including cephamycins) are produced by fungi and bacteria. Both antibiotics are synthesized from L-2-aminoadipate, L-cysteine and L-valine through a common pathway. It starts with the condensation of these three amino acids by the non-ribosomal peptide synthetase to form the tripeptide delta-(L-2-aminoadipyl)-L-cysteinyl-D-valine (ACV). The linear ACV tripeptide is then converted to bicyclic isopenicillin N by isopenicillin N synthase, in which the beta-lactam ring is formed. Isopenicillin N is the branch point of penicillin and cephalosporin pathways.

## Reactions
Isopenicillin N <=> Penicillin N (R04147, EC 5.1.1.17). Catalysed by isopenicillin-N epimerase: F1D05_04065.
Cephalosporin C => Deacetylcephalosporin C. Cephalosporin C + H2O <=> Deacetylcephalosporin C + Acetate (R03062, EC 3.1.1.41). Catalysed by cephalosporin-C deacetylase: F1D05_21905.
Cephalosporin C => (7R)-7-(5-Carboxy-5-oxopentanoyl)aminocephalosporinate. Cephalosporin C + H2O + Oxygen <=> (7R)-7-(5-Carboxy-5-oxopentanoyl)aminocephalosporinate + Ammonia + Hydrogen peroxide (R07400, EC 1.4.3.3). Catalysed by D-amino-acid oxidase: F1D05_07415.
Penicillin => 6-Aminopenicillanate. Penicillin + H2O <=> Carboxylate + 6-Aminopenicillanate (R02170, EC 3.5.1.11). Catalysed by penicillin G amidase: F1D05_13385, F1D05_24185.
Penicillin => Penicilloic acid. Penicillin + H2O <=> Penicilloic acid (R06363, EC 3.5.2.6). Catalysed by beta-lactamase class A: F1D05_24380.
